Mitochondrial fatty acid beta-oxidation in Fukomys damarensis

Class: Lipid metabolism. Proteins placed by automatic annotation (unreviewed entries).

Member: medium-chain acyl-CoA dehydrogenase (EC 1.3.8.7). Genes: H920_15413 (A0A091CYD7)
  hexanoyl-CoA + oxidized [electron-transfer flavoprotein] + H(+) = (2E)-hexenoyl-CoA + reduced [electron-transfer flavoprotein] [RHEA:43464]
  tetradecanoyl-CoA + oxidized [electron-transfer flavoprotein] + H(+) = (2E)-tetradecenoyl-CoA + reduced [electron-transfer flavoprotein] [RHEA:47316]
  oxidized [electron-transfer flavoprotein] + hexadecanoyl-CoA + H(+) = (2E)-hexadecenoyl-CoA + reduced [electron-transfer flavoprotein] [RHEA:43448]
  dodecanoyl-CoA + oxidized [electron-transfer flavoprotein] + H(+) = (2E)-dodecenoyl-CoA + reduced [electron-transfer flavoprotein] [RHEA:47296]
  a medium-chain 2,3-saturated fatty acyl-CoA + oxidized [electron-transfer flavoprotein] + H(+) = a medium-chain (2E)-enoyl-CoA + reduced [electron-transfer flavoprotein] [RHEA:14477]
  pentanoyl-CoA + oxidized [electron-transfer flavoprotein] + H(+) = (2E)-pentenoyl-CoA + reduced [electron-transfer flavoprotein] [RHEA:43456]
  decanoyl-CoA + oxidized [electron-transfer flavoprotein] + H(+) = (2E)-decenoyl-CoA + reduced [electron-transfer flavoprotein] [RHEA:48176]
  octanoyl-CoA + oxidized [electron-transfer flavoprotein] + H(+) = (2E)-octenoyl-CoA + reduced [electron-transfer flavoprotein] [RHEA:48180]
Member: long-chain-acyl-CoA dehydrogenase (EC 1.3.8.8). Genes: H920_20253 (A0A091D647)
  hexanoyl-CoA + oxidized [electron-transfer flavoprotein] + H(+) = (2E)-hexenoyl-CoA + reduced [electron-transfer flavoprotein] [RHEA:43464]
  tetradecanoyl-CoA + oxidized [electron-transfer flavoprotein] + H(+) = (2E)-tetradecenoyl-CoA + reduced [electron-transfer flavoprotein] [RHEA:47316]
  oxidized [electron-transfer flavoprotein] + hexadecanoyl-CoA + H(+) = (2E)-hexadecenoyl-CoA + reduced [electron-transfer flavoprotein] [RHEA:43448]
  dodecanoyl-CoA + oxidized [electron-transfer flavoprotein] + H(+) = (2E)-dodecenoyl-CoA + reduced [electron-transfer flavoprotein] [RHEA:47296]
  decanoyl-CoA + oxidized [electron-transfer flavoprotein] + H(+) = (2E)-decenoyl-CoA + reduced [electron-transfer flavoprotein] [RHEA:48176]
  octanoyl-CoA + oxidized [electron-transfer flavoprotein] + H(+) = (2E)-octenoyl-CoA + reduced [electron-transfer flavoprotein] [RHEA:48180]
  octadecanoyl-CoA + oxidized [electron-transfer flavoprotein] + H(+) = (2E)-octadecenoyl-CoA + reduced [electron-transfer flavoprotein] [RHEA:47240]
  oxidized [electron-transfer flavoprotein] + (9Z)-octadecenoyl-CoA + H(+) = (2E,9Z)-octadecadienoyl-CoA + reduced [electron-transfer flavoprotein] [RHEA:47300]
  eicosanoyl-CoA + oxidized [electron-transfer flavoprotein] + H(+) = (2E)-eicosenoyl-CoA + reduced [electron-transfer flavoprotein] [RHEA:47236]
  a long-chain 2,3-saturated fatty acyl-CoA + oxidized [electron-transfer flavoprotein] + H(+) = a long-chain (2E)-enoyl-CoA + reduced [electron-transfer flavoprotein] [RHEA:17721]
  (5Z)-tetradecenoyl-CoA + oxidized [electron-transfer flavoprotein] + H(+) = (2E,5Z)-tetradecadienoyl-CoA + reduced [electron-transfer flavoprotein] [RHEA:47448]
  docosanoyl-CoA + oxidized [electron-transfer flavoprotein] + H(+) = (2E)-docosenoyl-CoA + reduced [electron-transfer flavoprotein] [RHEA:47228]
  tetracosanoyl-CoA + oxidized [electron-transfer flavoprotein] + H(+) = (2E)-tetracosenoyl-CoA + reduced [electron-transfer flavoprotein] [RHEA:47232]
  (5E)-tetradecenoyl-CoA + oxidized [electron-transfer flavoprotein] + H(+) = (2E,5E)-tetradecadienoyl-CoA + reduced [electron-transfer flavoprotein] [RHEA:49828]
